Glycine biosynthesis in Hymenobacter roseosalivarius DSM 11622

Class: Amino-acid biosynthesis. Proteins placed by automatic annotation (unreviewed entries).

Sub-pathway: glycine from L-serine
Step 1 of 1: glycine hydroxymethyltransferase (EC 2.1.2.1). Genes: glyA (SAMN00120144_0699, A0A1W1UQS2)
  (6R)-5,10-methylene-5,6,7,8-tetrahydrofolate + glycine + H2O = (6S)-5,6,7,8-tetrahydrofolate + L-serine [RHEA:15481]
